Organism: Candidatus Viridilinea mediisalina. Proteins placed by automatic annotation (unreviewed entries).

Member: beta-ketoacyl-[acyl-carrier-protein] synthase III (EC 2.3.1.180); branched-chain beta-ketoacyl-[acyl-carrier-protein] synthase (EC 2.3.1.300). Genes: fabH (CJ255_04915, A0A2A6RM85)
  malonyl-[ACP] + acetyl-CoA + H(+) = 3-oxobutanoyl-[ACP] + CO2 + CoA [RHEA:12080]
  2-methylpropanoyl-CoA + malonyl-[ACP] + H(+) = 4-methyl-3-oxopentanoyl-[ACP] + CO2 + CoA [RHEA:42268]
  3-methylbutanoyl-CoA + malonyl-[ACP] + H(+) = 5-methyl-3-oxohexanoyl-[ACP] + CO2 + CoA [RHEA:42272]
  (2S)-2-methylbutanoyl-CoA + malonyl-[ACP] + H(+) = (4S)-4-methyl-3-oxohexanoyl-[ACP] + CO2 + CoA [RHEA:42276]
Member: 3-oxoacyl-[acyl-carrier-protein] reductase (EC 1.1.1.100). Genes: fabG (CJ255_19190, A0A2A6REW7)
  a (3R)-hydroxyacyl-[ACP] + NADP(+) = a 3-oxoacyl-[ACP] + NADPH + H(+) [RHEA:17397]
Member: beta-ketoacyl-[acyl-carrier-protein] synthase I (EC 2.3.1.41); beta-ketoacyl-[acyl-carrier-protein] synthase II (EC 2.3.1.179). Genes: fabF (CJ255_16360, A0A2A6RG36), fabF (CJ255_11695, A0A2A6RIU0)
  a fatty acyl-[ACP] + malonyl-[ACP] + H(+) = a 3-oxoacyl-[ACP] + holo-[ACP] + CO2 [RHEA:22836]
  (9Z)-hexadecenoyl-[ACP] + malonyl-[ACP] + H(+) = 3-oxo-(11Z)-octadecenoyl-[ACP] + holo-[ACP] + CO2 [RHEA:55040]
Other members. Genes: acpP (CJ255_19175, A0A2A6RER6), accB (CJ255_16730, A0A2A6RFQ8), CJ255_11010 (A0A2A6RJ74)

Pathway: fatty acid biosynthesis (lipid metabolism) in Candidatus Viridilinea mediisalina.
